MapMan bin: Coenzyme metabolism > molybdenum cofactor biosynthesis > molybdopterin biosynthesis > molybdopterin synthase complex > catalytic component CNX6
Species: Zea mays
Database: MapMan bin assignment (MapMan store resource 537)
Identifier: 7.1.2.2.1
Parent bin: Coenzyme metabolism > molybdenum cofactor biosynthesis > molybdopterin biosynthesis > molybdopterin synthase complex

Genes assigned to this bin (1):
- LOC100284923 (uncharacterized LOC100284923)
